Thymidylate biosynthesis in Candidatus Promineifilum breve Cfx-K

Genome GCF_900066015.1 (Chloroflexota); 3 of 7 orthologous groups present.

- Dcd, dCTP deaminase (COG0717; EC 3.5.4.13): CFX0092_RS12185 (WP_095043800.1, 184 aa)
- ThyA, Thymidylate synthase (COG0207; EC 2.1.1.45): CFX0092_RS16900 (WP_095044672.1, 264 aa)
- Tmk, Thymidylate kinase (COG0125; EC 2.7.4.9): CFX0092_RS02705 (WP_095042050.1, 205 aa)
Not found in this genome: NrdD (COG1328), Dut (COG0756), Dut2 (COG4508), ThyX (COG1351)
